Monobactam biosynthesis - Brevibacillus sp. 7WMA2
KEGG pathway brw00261
Organism: Brevibacillus sp. 7WMA2 (Prokaryotes > Bacteria > Bacilli > Brevibacillus)
Genes are placed on KEGG's reference pathway by orthology. The organism may not use every step.
Class: Metabolism > Biosynthesis of other secondary metabolites

Monobactams are beta-lactam antibiotics containing a monocyclic beta-lactam nucleus, which is structurally different from penicillin and cephalosporin core structures with another fused ring. This diagram shows biosynthesis of nocardicin A, a naturally occurring monobactam, via the pentapeptide formed by condensation of L-4-hydroxyphenylglycine (L-pHPG), L-arginine and L-serine. Other naturally occurring monobactams are also shown but the biosynthetic pathway is not yet fully characterized. Sulfazecin and other 3-aminomonobactamic acid derivatives are derived from serine or threonine, and tabtoxinine-beta-lactam is a phytotoxin. Aztreonam, a synthetic monobactam originally isolated as SQ 26,180 from Chromobacterium violaceum, is the first clinically used monobactam.

Reactions:
L-Aspartate => 4-Phospho-L-aspartate. ATP + L-Aspartate <=> ADP + 4-Phospho-L-aspartate (R00480, EC 2.7.2.4). Catalysed by aspartate kinase: dapG (GOP56_08325), GOP56_15085, GOP56_21705.
Sulfate => Adenylyl sulfate. ATP + Sulfate <=> Diphosphate + Adenylyl sulfate (R00529, EC 2.7.7.4). Catalysed by sulfate adenylyltransferase: sat (GOP56_21430).
Pyruvate + L-Aspartate 4-semialdehyde => (2S,4S)-4-Hydroxy-2,3,4,5-tetrahydrodipicolinate. L-Aspartate 4-semialdehyde + Pyruvate <=> (2S,4S)-4-Hydroxy-2,3,4,5-tetrahydrodipicolinate + H2O (R10147, EC 4.3.3.7). Catalysed by 4-hydroxy-tetrahydrodipicolinate synthase: dapA (GOP56_08320).
(2S,4S)-4-Hydroxy-2,3,4,5-tetrahydrodipicolinate => 2,3,4,5-Tetrahydrodipicolinate. 2,3,4,5-Tetrahydrodipicolinate + NAD+ + H2O <=> (2S,4S)-4-Hydroxy-2,3,4,5-tetrahydrodipicolinate + NADH + H+ (R04198, EC 1.17.1.8). Catalysed by 4-hydroxy-tetrahydrodipicolinate reductase: GOP56_02595.
(2S,4S)-4-Hydroxy-2,3,4,5-tetrahydrodipicolinate => 2,3,4,5-Tetrahydrodipicolinate. 2,3,4,5-Tetrahydrodipicolinate + NADP+ + H2O <=> (2S,4S)-4-Hydroxy-2,3,4,5-tetrahydrodipicolinate + NADPH + H+ (R04199, EC 1.17.1.8). Catalysed by 4-hydroxy-tetrahydrodipicolinate reductase: GOP56_02595.

Other genes on the map:
GOP56_08330: aspartate-semialdehyde dehydrogenase [K00133; EC 1.2.1.11]
